# LOC106307286 targets

Organism: Brassica oleracea
Source: PlantRegMap
Method: promoter motif matches that lie in conserved elements or pass the FunTFBS conservation filter

Targets with a functional binding site (FunTFBS) (41):
LOC106293513 LOC106296385 LOC106298553 LOC106299393 LOC106300059 LOC106300213 LOC106300337 LOC106300671 LOC106300687 LOC106302128 LOC106303232 LOC106304089 LOC106306113 LOC106306675 LOC106306999 LOC106307969 LOC106308513 LOC106309193 LOC106309926 LOC106316019 LOC106317758 LOC106317982 LOC106318451 LOC106318652 LOC106318653
LOC106319591 LOC106324700 LOC106325848 LOC106327008 LOC106328911 LOC106331498 LOC106331556 LOC106336422 LOC106336551 LOC106337152 LOC106337501 LOC106338019 LOC106339882 LOC106340851 LOC106341896 LOC106341899

Targets with a motif in a conserved element (187):
LOC106329331, LOC106323505, LOC106317275, LOC106320403, LOC106311731, LOC106305782, LOC106301161, LOC106305996, LOC106301787, LOC106327673, LOC106312617, LOC106340989, LOC106302424, LOC106344263, LOC106317430, LOC106326235, LOC106301394, LOC106299142, LOC106319142, LOC106318027, LOC106321156, LOC106315488, LOC106318761, LOC106344030, LOC106304619,
LOC106293159, LOC106304085, LOC106315603, LOC106314715, LOC106311485, LOC106318130, LOC106322542, LOC106343147, LOC106341884, LOC106313142, LOC106317930, LOC106299542, LOC106342951, LOC106340603, LOC106306786, LOC106312635, LOC106327975, LOC106317176, LOC106317940, LOC106309354, LOC106299561, LOC106312694, LOC106300672, LOC106335785, LOC106332926,
LOC106300674, LOC106335426, LOC106307906, LOC106342298, LOC106317738, LOC106301049, LOC106294918, LOC106294657, LOC106316474, LOC106343563, LOC106335858, LOC106318563, LOC106303735, LOC106311020, LOC106335373, LOC106335022, LOC106301581, LOC106295262, LOC106309551, LOC106312442, LOC106319765, LOC106329552, LOC106308372, LOC106339702, LOC106303661,
LOC106319036, LOC106312252, LOC106324869, LOC106311012, LOC106301310, LOC106342645, LOC106300578, LOC106313255, LOC106311368, LOC106327334, LOC106329456, LOC106313087, LOC106324889, LOC106301888, LOC106332144, orf115d, LOC106308010, LOC106318029, LOC106301099, LOC106342854, LOC106307985, TRNAR-UCU, LOC106338571, LOC106292584, LOC106308155,
TRNAR-CCG, LOC106334279, LOC106311607, LOC106329394, LOC106309685, LOC106295527, LOC106292994, LOC106294564, LOC106312396, LOC106336228, LOC106342855, LOC106312768, LOC106328486, LOC106296040, LOC106300915, LOC106294655, LOC106335307, LOC106319092, LOC106304166, LOC106337775, LOC106327248, LOC106304023, LOC106338774, LOC106342819, LOC106335857,
LOC106331441, LOC106322981, LOC106339377, LOC106296514, LOC106325867, LOC106325900, orf108b, LOC106297658, LOC106339907, LOC106328466, LOC106317901, LOC106326893, LOC106295774, LOC106307639, LOC106313392, LOC106331102, LOC106336846, LOC106309740, LOC106322751, LOC106315657, LOC106295174, LOC106296724, LOC106322694, LOC106306588, LOC106300629,
LOC106313790, LOC106303850, LOC106318017, LOC106328739, LOC106299646, LOC106339835, LOC106298315, LOC106305484, LOC106331436, LOC106332464, LOC106305415, LOC106324795, LOC106335116, LOC106311766, LOC106336327, LOC106312625, LOC106315546, LOC106334282, LOC106324064, LOC106327750, LOC106301591, LOC106329274, LOC106335370, LOC106303838, LOC106317905,
LOC106302234, LOC106311819, LOC106310207, LOC106325511, TRNAR-ACG, LOC106297814, LOC106311604, LOC106319292, LOC106300741, LOC106299147, LOC106341321, LOC106313772

Product: transcription factor MYB1R1-like
